NAD(+) biosynthesis in Leisingera methylohalidivorans DSM 14336

Class: Cofactor biosynthesis. Proteins placed by automatic annotation (unreviewed entries).

Sub-pathway: iminoaspartate from L-aspartate (dehydrogenase route)
Step 1 of 1: aspartate dehydrogenase (EC 1.4.1.21). Genes: nadX (METH_15670, V9VX38)
  L-aspartate + NAD(+) + H2O = oxaloacetate + NH4(+) + NADH + H(+) [RHEA:11788]
  L-aspartate + NADP(+) + H2O = oxaloacetate + NH4(+) + NADPH + H(+) [RHEA:11784]

Sub-pathway: iminoaspartate from L-aspartate (oxidase route)
Step 1 of 1: L-aspartate oxidase (EC 1.4.3.16). Genes: METH_01955 (V9VRZ8)
  L-aspartate + O2 = iminosuccinate + H2O2 [RHEA:25876]

Sub-pathway: nicotinate D-ribonucleotide from nicotinate
Step 1 of 1: nicotinate phosphoribosyltransferase (EC 6.3.4.21). Genes: pncB (METH_19015, V9VWW1)
  5-phospho-alpha-D-ribose 1-diphosphate + nicotinate + ATP + H2O = nicotinate beta-D-ribonucleotide + ADP + phosphate + diphosphate [RHEA:36163]

Sub-pathway: quinolinate from L-kynurenine
Step 2 of 3: kynureninase (EC 3.7.1.3). Genes: kynU (METH_12350, V9VRJ5)
  3-hydroxy-L-kynurenine + H2O = 3-hydroxyanthranilate + L-alanine + H(+) [RHEA:25143]
  L-kynurenine + H2O = anthranilate + L-alanine + H(+) [RHEA:16813]

Sub-pathway: quinolinate from iminoaspartate
Step 1 of 1: quinolinate synthase (EC 2.5.1.72). Genes: nadA (METH_01960, V9VNP3)
  iminosuccinate + dihydroxyacetone phosphate = quinolinate + phosphate + 2 H2O + H(+) [RHEA:25888]

Sub-pathway: nicotinate D-ribonucleotide from quinolinate
Step 1 of 1: nicotinate-nucleotide diphosphorylase (carboxylating) (EC 2.4.2.19). Genes: METH_01950 (V9VM36), METH_16995 (V9VVZ5)
  nicotinate beta-D-ribonucleotide + CO2 + diphosphate = quinolinate + 5-phospho-alpha-D-ribose 1-diphosphate + 2 H(+) [RHEA:12733]

Sub-pathway: deamido-NAD(+) from nicotinate D-ribonucleotide
Step 1 of 1: nicotinate-nucleotide adenylyltransferase (EC 2.7.7.18). Genes: nadD (METH_01910, V9VNN2)
  nicotinate beta-D-ribonucleotide + ATP + H(+) = deamido-NAD(+) + diphosphate [RHEA:22860]

Sub-pathway: NAD(+) from deamido-NAD(+) (L-Gln route)
Step 1 of 1: NAD(+) synthase (glutamine-hydrolyzing) (EC 6.3.5.1). Genes: nadE (METH_01755, V9VNK5)
  deamido-NAD(+) + L-glutamine + ATP + H2O = L-glutamate + AMP + diphosphate + NAD(+) + H(+) [RHEA:24384]
